Gemmobacter-aquarius (paromita98/RECONSTRUCTION-OF-GENOME-SCALE-METABOLIC-MODEL): Reactions with no subsystem (part 2 of 2)
Organism: Paragemmobacter aquarius
243 reactions and 97 genes.

reaction | equation | compartment | EC | gene rule | PMID
4-Aminobutyrate transport via ABC system | H2O [cytosol] + ATP [cytosol] + GABA [extracellular space] → Phosphate [cytosol] + H+ [cytosol] + ADP [cytosol] + GABA [cytosol] | several | - | NZ_CP028918_1_823855_822809 | -
D-mannose transport via ABC system | H2O [cytosol] + ATP [cytosol] + D-Mannose [extracellular space] → Phosphate [cytosol] + H+ [cytosol] + ADP [cytosol] + D-Mannose [cytosol] | several | - | NZ_CP028918_1_1176640_1175678 or NZ_CP028918_1_550800_551801 or NZ_CP028918_1_996912_997904 | -
D-mannitol transport via ABC system | H2O [cytosol] + ATP [cytosol] + D-Mannitol [extracellular space] → Phosphate [cytosol] + H+ [cytosol] + ADP [cytosol] + D-Mannitol [cytosol] | several | - | NZ_CP028918_1_993673_994983 | -
Deoxycholate transporter | H+ [cytosol] + Deoxycholate [cytosol] ⇌ H+ [extracellular space] + Deoxycholate [extracellular space] | several | - | NZ_CP028918_1_1441499_1438464 or NZ_CP028918_1_3551909_3548751 | -
H2Ot5 | H2O [extracellular space] ⇌ H2O [cytosol] | several | - | - | -
CO2 transporter via diffusion | CO2 [extracellular space] ⇌ CO2 [cytosol] | several | - | - | -
O2 transport via diffusion | O2 [extracellular space] ⇌ O2 [cytosol] | several | - | - | -
5-Methylthio-D-ribose transport in/out via proton symport | H+ [extracellular space] + 5-Methylthio-D-ribose [extracellular space] ⇌ H+ [cytosol] + 5-Methylthio-D-ribose [cytosol] | several | - | - | -
propionate transp or t in via proton symp or t | H+ [extracellular space] + Propionate [extracellular space] ⇌ H+ [cytosol] + Propionate [cytosol] | several | 2.A.20.-.- | - | -
(R)-Propane-1,2-diol transport via diffusion (extracellular to periplasm) | (R)-1,2-Propanediol [cytosol] ⇌ (R)-1,2-Propanediol [extracellular space] | several | - | - | -
(S)-Propane-1,2-diol transport via diffusion (extracellular to periplasm) | 1,2-Propanediol [cytosol] ⇌ 1,2-Propanediol [extracellular space] | several | - | - | -
acetaldehyde transport via diffusion (extracellular to periplasm) | Acetaldehyde [cytosol] ⇌ Acetaldehyde [extracellular space] | several | - | - | -
Cyanide transport via diffusion (extracellular to periplasm) | HCN [cytosol] ⇌ HCN [extracellular space] | several | - | - | -
Dimethyl sulfoxide transport via diffusion (extracellular to periplasm) | DMSO [cytosol] ⇌ DMSO [extracellular space] | several | - | - | -
Dimethyl sulfide transport via diffusion (extracellular to periplasm) | Methyl sulfide [cytosol] ⇌ Methyl sulfide [extracellular space] | several | - | - | -
ethanol transport via diffusion (extracellular to periplasm) | Ethanol [cytosol] ⇌ Ethanol [extracellular space] | several | - | - | -
formaldehyde transport via diffusion (extracellular to periplasm) | Formaldehyde [cytosol] ⇌ Formaldehyde [extracellular space] | several | - | - | -
Glyceraldehyde transport via diffusion (extracellular to periplasm) | D-Glyceraldehyde [cytosol] ⇌ D-Glyceraldehyde [extracellular space] | several | - | - | -
hydrogen peroxide transport via diffusion (external) | H2O2 [cytosol] ⇌ H2O2 [extracellular space] | several | - | - | -
h2s transport (periplasm) | H+ [cytosol] + H2S [cytosol] ⇌ H+ [extracellular space] + H2S [extracellular space] | several | - | - | -
hydrogen transport via diffusion (extracellular to periplasm) | H2 [cytosol] ⇌ H2 [extracellular space] | several | - | - | -
Indole transport via diffusion (extracellular to periplasm) | indol [cytosol] ⇌ indol [extracellular space] | several | - | - | -
molybdate transport via diffusion (extracellular to periplasm) | Molybdate [cytosol] ⇌ Molybdate [extracellular space] | several | - | - | -
nitrious oxide transport via diffusion (extracellular to periplasm) | Nitrous oxide [cytosol] ⇌ Nitrous oxide [extracellular space] | several | - | - | -
nitric oxide transport via diffusion (extracellular to periplasm) | NO [cytosol] ⇌ NO [extracellular space] | several | - | - | -
propanal transport via diffusion (extracellular to periplasm) | Propanal [cytosol] ⇌ Propanal [extracellular space] | several | - | - | -
Trimethylamine N-oxide transport via diffusion (extracellular to periplasm) | (CH3)3NO [cytosol] ⇌ (CH3)3NO [extracellular space] | several | - | - | -
Methanethiol Transport | MTTL [extracellular space] ⇌ MTTL [cytosol] | several | - | - | -
Methane Transport | Methane [extracellular space] ⇌ Methane [cytosol] | several | - | - | -
CO transporter via diffusion | H+ [extracellular space] + CO [cytosol] ⇌ H+ [cytosol] + CO [extracellular space] | several | - | - | -
Methanol diffusion | Methanol [extracellular space] ⇌ Methanol [cytosol] | several | - | - | -
Nitrogen exchange, diffusion | N2 [extracellular space] ⇌ N2 [cytosol] | several | - | - | -
Ex16 | hn [extracellular space] ⇌ hn [cytosol] | several | - | - | -
TrnRxn_cpd03662 | n-Butanol [cytosol] ⇌ n-Butanol [extracellular space] | several | - | - | -
Acetone diffusion | Acetone [cytosol] ⇌ Acetone [extracellular space] | several | - | - | -
rxn90023_c0 | 1,3-Propanediol [cytosol] ⇌ 1,3-Propanediol [extracellular space] | several | - | - | -
Butyrate transport via proton symport, reversible | H+ [extracellular space] + Butyrate [extracellular space] ⇌ H+ [cytosol] + Butyrate [cytosol] | several | - | - | -
Indole-3-Propionate transport | H+ [cytosol] + 3-(1H-indol-3-yl)propanoate [cytosol] ⇌ H+ [extracellular space] + 3-(1H-indol-3-yl)propanoate [extracellular space] | several | - | - | -
3-phenylpropionate transport via proton symport, reversible (periplasm) | H+ [extracellular space] + Phenylpropanoate [extracellular space] ⇌ H+ [cytosol] + Phenylpropanoate [cytosol] | several | - | - | -
Phloretate-transport | H+ [cytosol] + Phloretate [cytosol] ⇌ H+ [extracellular space] + Phloretate [extracellular space] | several | - | - | -
Hydroxymethylbilane hydro-lyase(cyclizing) | Hydroxymethylbilane ⇌ H2O + UroporphyrinogenIII | cytosol | 4.2.1.75 | - | -
ADP-D-glycero-D-manno-heptose 6-epimerase | ADP-D-glycero-D-manno-heptose ⇌ ADP-L-glycero-D-manno-heptose | cytosol | 5.1.3.20 | - | -
heptosyltransferase I (LPS core synthesis) | kdo2-lipid a + ADP-L-glycero-D-manno-heptose → ADP + heptosyl-kdo2-lipidA | cytosol | 2.4.-.- | - | -
heptosyltransferase II (LPS core synthesis) | ADP-L-glycero-D-manno-heptose + heptosyl-kdo2-lipidA ⇌ ADP + heptosyl-heptosyl-kdo2-lipidA | cytosol | 2.-.-.- | - | -
LPS heptose kinase I (LPS core synthesis) | ATP + heptosyl-heptosyl-kdo2-lipidA → H+ + ADP + phospho-heptosyl-heptosyl-kdo2-lipidA | cytosol | - | - | -
heptosyltransferase III (LPS core synthesis) | ADP-L-glycero-D-manno-heptose + phospho-heptosyl-heptosyl-kdo2-lipidA ⇌ ADP + heptosyl-phospho-heptosyl-heptosyl-kdo2-lipidA | cytosol | - | - | -
LPS heptose kinase II (LPS core synthesis) | ATP + heptosyl-phospho-heptosyl-heptosyl-kdo2-lipidA → H+ + ADP + phospho-heptosyl-phospho-heptosyl-heptosyl-kdo2-lipidA | cytosol | - | - | -
3-deoxy-D-manno-octulosonic acid transferase III (LPS core biosynthesis) | CMP-KDO + phospho-heptosyl-phospho-heptosyl-heptosyl-kdo2-lipidA → H+ + CMP + kdo-phospho-heptosyl-phospho-heptosyl-heptosyl-kdo2-lipidA | cytosol | - | - | -
rhamnosyltransferase I (LPS core biosynthesis) | 4 H+ + dTDP-rhamnose + kdo-phospho-heptosyl-phospho-heptosyl-heptosyl-kdo2-lipidA → dTDP + inner core oligosaccharide lipid A | cytosol | - | - | -
glucosyltransferase I (LPS core synthesis) | UDP-glucose + inner core oligosaccharide lipid A → 4 H+ + UDP + glucosyl-inner core oligosaccharide lipid A | cytosol | - | - | -
galactosyltransferase I (LPS core synthesis) | UDP-glucose + glucosyl-inner core oligosaccharide lipid A ⇌ UDP + galactosyl-glucosyl-inner core oligosaccharide lipid A | cytosol | - | - | -
glucosyltransferase II (LPS core synthesis) | UDP-glucose + galactosyl-glucosyl-inner core oligosaccharide lipid A ⇌ UDP + glucosyl-galactosyl-glucosyl-inner core oligosaccharide lipid A | cytosol | - | - | -
glucosyltransferase III (LPS core synthesis) | UDP-glucose + glucosyl-galactosyl-glucosyl-inner core oligosaccharide lipid A ⇌ UDP + glucosyl-glucosyl-galactosyl-glucosyl-inner core oligosaccharide lipid A | cytosol | - | - | -
heptosyltransferase IV (LPS core synthesis) | ADP-L-glycero-D-manno-heptose + glucosyl-glucosyl-galactosyl-glucosyl-inner core oligosaccharide lipid A ⇌ ADP + core oligosaccharide lipid A | cytosol | - | - | -
D-glycero-beta-D-manno-heptose-7-phosphate aldose-ketose-isomerase | Sedoheptulose7-phosphate ⇌ D-Glycero-D-manno-heptose7-phosphate | cytosol | 5.3.1.28 | - | -
D-glycero-beta-D-manno-heptose 1,7-bisphosphate 7-phosphohydrolase | H2O + D-Glycero-D-manno-heptose1-7-bisphosphate → Phosphate + D-Glycero-D-manno-heptose1-phosphate | cytosol | 3.1.3.82 | - | -
b-ketoacyl synthetase (Iso-C17:0) | 17 H+ + 12 NADPH + 6 Malonyl-CoA + Isovaleryl-CoA → 5 H2O + 6 CO2 + 12 NADP + 7 CoA + fa11 | cytosol | - | - | -
b-ketoacyl synthetase (Anteiso-C17:0) | 17 H+ + 12 NADPH + 6 Malonyl-CoA + 2-Methylbutyryl-CoA → 5 H2O + 6 CO2 + 12 NADP + 7 CoA + fa12 | cytosol | - | - | -
Endotoxin Synthesis (lauroyl transferase) | kdo2-lipid iva + Dodecanoyl-ACP → ACP + Lauroyl-KDO2-lipid IV(A) | cytosol | 2.3.1.-, 2.3.1.241 | - | -
Endotoxin Synthesis (myristoyl transferase) | Myristoyl-ACP + Lauroyl-KDO2-lipid IV(A) → ACP + kdo2-lipid a | cytosol | 2.3.1.- | - | -
4-amino-2-methyl-5-phosphomethylpyrimidine synthetase | H2O + NAD + AIR → 4 H+ + NADH + 2 Formate + 4-Amino-5-phosphomethyl-2-methylpyrimidine | cytosol | - | - | -
formate transport in via proton symport | H+ [extracellular space] + Formate [extracellular space] ⇌ H+ [cytosol] + Formate [cytosol] | several | - | NZ_CP028918_1_45478_48213 | -
formate transport out via proton antiport | Formate [cytosol] + H+ [extracellular space] → H+ [cytosol] + Formate [extracellular space] | several | - | NZ_CP028918_1_45478_48213 | -
oxalate formate antiporter | Formate [cytosol] + H+ [extracellular space] + Oxalate [extracellular space] ⇌ H+ [cytosol] + Oxalate [cytosol] + Formate [extracellular space] | several | - | NZ_CP028918_1_45478_48213 | -
magnesium (Mg+2) transport in/out via proton antiport (periplasm) | 2 H+ [cytosol] + Mg [extracellular space] ⇌ Mg [cytosol] + 2 H+ [extracellular space] | several | - | - | -
NADH dehydrogenase (ubiquinone-8 & 3 protons) (periplasm) | 5 H+ [cytosol] + NADH [cytosol] + Ubiquinone-8 [cytosol] ⇌ NAD [cytosol] + 4 H+ [extracellular space] + Ubiquinol-8 [cytosol] | several | 7.1.1.2, 1.6.5.3 | - | -
fatty-acyl-CoA synthase (n-C18:0CoA) | 3 H+ + 2 NADPH + Malonyl-CoA + Palmitoyl-CoA → H2O + CO2 + 2 NADP + CoA + strcoa | cytosol | - | - | -
acyl-CoA:sn-glycerol-3-phosphate 1-O-acyltransferase | Glycerol-3-phosphate + strcoa → CoA + 1-octadecanoyl-sn-glycerol 3-phosphate | cytosol | 2.3.1.15 | - | -
isoheptadecanoyl-glycerol-3-phosphate O-acyltransferase | Glycerol-3-phosphate + fa11coa → CoA + 1-isoheptadecanoyl-sn-glycerol 3-phosphate | cytosol | 2.3.1.15 | - | -
anteisoheptadecanoyl-glycerol-3-phosphate O-acyltransferase | Glycerol-3-phosphate + fa12coa → CoA + 1-anteisoheptadecanoyl-sn-glycerol 3-phosphate | cytosol | 2.3.1.15 | - | -
stearoyl-cardiolipin synthase | 2 Phosphatidylglycerol dioctadecanoyl ⇌ Glycerol + Stearoylcardiolipin (B. subtilis) | cytosol | - | - | -
glycerol:NAD+ 2-oxidoreductase | NAD + Glycerol ⇌ H+ + NADH + Glycerone | cytosol | 1.1.1.6 | - | -
isoheptadecanoyl-cardiolipin synthase | 2 Diisoheptadecanoylphosphatidylglycerol ⇌ Glycerol + Isoheptadecanoylcardiolipin (B. subtilis) | cytosol | - | - | -
anteisoheptadecanoyl-cardiolipin synthase | 2 Dianteisoheptadecanoylphosphatidylglycerol ⇌ Glycerol + Anteisoheptadecanoylcardiolipin (B. subtilis) | cytosol | - | - | -
sirohydrochlorin dehydrogenase | NADP + Precorrin 2 ⇌ 2 H+ + NADPH + Sirohydrochlorin | cytosol | - | - | -
thiazole synthase | 1-deoxy-D-xylulose5-phosphate + Iminoglycine + C-terminal Gly-NH-CH(2)-C(O)SH residue → 2 H2O + (2R,5Z)-4-methyl-5-[2-(phosphonatooxy)ethylidene]-2,5-dihydro-1,3-thiazole-2-carboxylate + C-terminal Gly-Gly residue | cytosol | 2.8.1.10 | - | -
2-(2-carboxy-4-methylthiazol-5-yl)ethyl phosphate isomerase | (2R,5Z)-4-methyl-5-[2-(phosphonatooxy)ethylidene]-2,5-dihydro-1,3-thiazole-2-carboxylate → 2-(2-Carboxy-4-methylthiazol-5-yl)ethyl phosphate | cytosol | 5.3.99.10 | - | -
thiamine-phosphate diphosphorylase | H+ + 4-Amino-2-methyl-5-diphosphomethylpyrimidine + 2-(2-Carboxy-4-methylthiazol-5-yl)ethyl phosphate → PPi + CO2 + Thiamine phosphate | cytosol | 2.5.1.3 | - | -
ATP:thiamin-phosphate phosphotransferase | H+ + ATP + Thiamine phosphate → TPP + ADP | cytosol | 2.7.4.16 | - | -
ATP:[ThiS] adenylyltransferase | ATP + C-terminal Gly-Gly residue → PPi + Adenylated-ThiS-Proteins | cytosol | 2.7.7.73 | - | -
methylene tetrahydrofolate reductase (bifurcating) | 2 NAD + 5-Methyltetrahydrofolate + 2 Reducedferredoxin ⇌ 2 NADH + 5-10-Methylenetetrahydrofolate + 2 Oxidizedferredoxin | cytosol | - | - | -
ammonia monooxygenase | O2 + NH3 + Ubiquinol-8 → H2O + H+ + Ubiquinone-8 + Hydroxylamine | cytosol | 1.14.99.39 | - | -
hydroxylamine dehydrogenase | H2O [cytosol] + 4 Cytochrome c3+ [cytosol] + Hydroxylamine [cytosol] → Nitrite [cytosol] + 4 Cytochrome c2+ [cytosol] + 5 H+ [extracellular space] | several | 1.7.2.6 | - | -
nitrite transport in via proton symport, reversible | H+ [extracellular space] + Nitrite [extracellular space] ⇌ H+ [cytosol] + Nitrite [cytosol] | several | - | NZ_CP028919_1_150083_149304 | -
nitrite transport out via proton antiport | Nitrite [cytosol] + H+ [extracellular space] → H+ [cytosol] + Nitrite [extracellular space] | several | - | NZ_CP028919_1_150083_149304 | -
Quinone reductase | 2 Cytochrome c2+ [cytosol] + 3 H+ [extracellular space] + Ubiquinone-8 [cytosol] → H+ [cytosol] + 2 Cytochrome c3+ [cytosol] + Ubiquinol-8 [cytosol] | several | - | - | -
rxn12029 | 2 O2 + Irinotecan + 2 Reduced flavoprotein → 2 H2O + NPC + 2 Oxidized flavoprotein + Glutaral | cytosol | 1.14.14.1 | - | -
propane-1,3-diol:NAD+ 1-oxidoreductase | NAD + 1,3-Propanediol ⇌ H+ + NADH + 3-Hydroxypropanal | cytosol | 1.1.1.202 | - | -
Pantothenate reversible transport via proton symport | H+ [extracellular space] + PAN [extracellular space] ⇌ H+ [cytosol] + PAN [cytosol] | several | - | - | -
Transport of dicarboxylates, extracellular | 2 H+ [extracellular space] + Fumarate [extracellular space] ⇌ 2 H+ [cytosol] + Fumarate [cytosol] | several | 2.A.56.-.- | - | -
INSt2r | H+ [extracellular space] + Inosine [extracellular space] ⇌ H+ [cytosol] + Inosine [cytosol] | several | - | - | -
Transport of a-ketoglutarate, extracellular | 2 H+ [extracellular space] + 2-Oxoglutarate [extracellular space] ⇌ 2 H+ [cytosol] + 2-Oxoglutarate [cytosol] | several | 2.A.1.6.- | - | -
N-Acylneuraminate-9-phosphate phosphohydrolase | H2O + N-Acylneuraminate 9-phosphate → Phosphate + H+ + N-Acylneuraminate | cytosol | 3.1.3.29 | - | -
Maltose permease MAL31 | 2 H+ [extracellular space] + L-Malate [extracellular space] ⇌ 2 H+ [cytosol] + L-Malate [cytosol] | several | 2.A.56.-.- | - | -
Guanosine ion-coupled transport | H+ [extracellular space] + Guanosine [extracellular space] ⇌ H+ [cytosol] + Guanosine [cytosol] | several | - | - | -
zinc transport via ABC system | H2O [cytosol] + ATP [cytosol] + Zn2+ [extracellular space] → Phosphate [cytosol] + H+ [cytosol] + ADP [cytosol] + Zn2+ [cytosol] | several | 3.A.1.15.-, 7.2.2.s | NZ_CP028918_1_1860083_1857885 or NZ_CP028918_1_678906_680780 or NZ_CP028918_1_880116_879403 or NZ_CP028920_1_151356_152198 or NZ_CP028920_1_152292_153194 or NZ_CP028920_1_44775_42550 | -
Zn2+-exporting ATPase | H2O [cytosol] + ATP [cytosol] + Zn2+ [cytosol] → Phosphate [cytosol] + H+ [cytosol] + ADP [cytosol] + Zn2+ [extracellular space] | several | 3.6.3.5, 7.2.2.j | NZ_CP028918_1_1860083_1857885 or NZ_CP028918_1_678906_680780 or NZ_CP028918_1_880116_879403 or NZ_CP028920_1_151356_152198 or NZ_CP028920_1_152292_153194 or NZ_CP028920_1_44775_42550 | -
zinc (Zn+2) transport out via proton antiport (periplasm) | Zn2+ [cytosol] + 2 H+ [extracellular space] ⇌ 2 H+ [cytosol] + Zn2+ [extracellular space] | several | - | NZ_CP028918_1_1441499_1438464 or NZ_CP028920_1_39755_38433 or NZ_CP028920_1_48009_51098 | -
ATP phosphohydrolase (polar-amino-acid-importing) | H2O [cytosol] + ATP [cytosol] + L-Lysine [extracellular space] → Phosphate [cytosol] + H+ [cytosol] + ADP [cytosol] + L-Lysine [cytosol] | several | 3.6.3.21 | NZ_CP028918_1_435098_436030 or NZ_CP028918_1_438964_439686 or NZ_CP028918_1_790431_789682 | -
L-lysine transport out via proton antiport reversible | L-Lysine [cytosol] + H+ [extracellular space] → H+ [cytosol] + L-Lysine [extracellular space] | several | - | NZ_CP028919_1_38180_39625 or NZ_CP028920_1_117775_116300 | -
Lysine transporter | L-Lysine [extracellular space] + H+ [extracellular space] ⇌ H+ [cytosol] + L-Lysine [cytosol] | several | - | NZ_CP028919_1_38180_39625 or NZ_CP028920_1_117775_116300 | -
ATP phosphohydrolase (polar-amino-acid-importing) | H2O [cytosol] + ATP [cytosol] + L-Arginine [extracellular space] → Phosphate [cytosol] + H+ [cytosol] + ADP [cytosol] + L-Arginine [cytosol] | several | 3.6.3.21, 3.A.1.3.- | NZ_CP028918_1_435098_436030 or NZ_CP028918_1_438964_439686 or NZ_CP028918_1_790431_789682 | -
Arginine symporter | L-Arginine [extracellular space] + H+ [extracellular space] ⇌ H+ [cytosol] + L-Arginine [cytosol] | several | - | NZ_CP028919_1_38180_39625 or NZ_CP028920_1_117775_116300 | -
L-arginine transport out via proton antiport (cytoplasm to periplasm) | L-Arginine [cytosol] + H+ [extracellular space] → H+ [cytosol] + L-Arginine [extracellular space] | several | - | NZ_CP028919_1_38180_39625 or NZ_CP028920_1_117775_116300 | -
ATP phosphohydrolase (polar-amino-acid-importing) | H2O [cytosol] + ATP [cytosol] + L-Glutamine [extracellular space] → Phosphate [cytosol] + H+ [cytosol] + ADP [cytosol] + L-Glutamine [cytosol] | several | 3.6.3.21, 7.4.2.1 | NZ_CP028918_1_435098_436030 or NZ_CP028918_1_437487_438902 or NZ_CP028918_1_438964_439686 or NZ_CP028919_1_227752_228462 | -
Na+ Glutamine symporter | L-Glutamine [extracellular space] + Na+ [extracellular space] ⇌ L-Glutamine [cytosol] + Na+ [cytosol] | several | - | NZ_CP028918_1_3101963_3103132 | -
L-glutamine reversible transport via proton symport | L-Glutamine [extracellular space] + H+ [extracellular space] ⇌ H+ [cytosol] + L-Glutamine [cytosol] | several | - | NZ_CP028918_1_3101963_3103132 | -
L-glutamine transport in via proton antiport (vacuolar) | L-Glutamine [cytosol] + H+ [extracellular space] → H+ [cytosol] + L-Glutamine [extracellular space] | several | - | NZ_CP028918_1_3101963_3103132 | -
monosaccharide-transporting ATPase | H2O [cytosol] + ATP [cytosol] + D-Ribose [extracellular space] → Phosphate [cytosol] + H+ [cytosol] + ADP [cytosol] + D-Ribose [cytosol] | several | 3.6.3.17 | NZ_CP028918_1_166315_167799 or NZ_CP028918_1_2878706_2880229 or NZ_CP028919_1_215165_213660 | -
D-ribose transport out via ABC system | H2O [cytosol] + ATP [cytosol] + D-Ribose [cytosol] → Phosphate [cytosol] + H+ [cytosol] + ADP [cytosol] + D-Ribose [extracellular space] | several | 3.A.1.2.- | NZ_CP028918_1_166315_167799 or NZ_CP028918_1_2878706_2880229 or NZ_CP028919_1_215165_213660 | -
ATP phosphohydrolase (polar-amino-acid-importing) | H2O [cytosol] + ATP [cytosol] + L-Histidine [extracellular space] → Phosphate [cytosol] + H+ [cytosol] + ADP [cytosol] + L-Histidine [cytosol] | several | 3.6.3.21 | NZ_CP028918_1_1386693_1387595 or NZ_CP028918_1_1902617_1903363 or NZ_CP028918_1_435098_436030 or NZ_CP028918_1_438964_439686 or NZ_CP028918_1_790431_789682 | -
HISt2 | L-Histidine [extracellular space] + H+ [extracellular space] ⇌ H+ [cytosol] + L-Histidine [cytosol] | several | - | NZ_CP028919_1_38180_39625 | -
L-histidine transport in via proton antiport (vacuolar) | L-Histidine [cytosol] + H+ [extracellular space] → H+ [cytosol] + L-Histidine [extracellular space] | several | - | NZ_CP028919_1_38180_39625 | -
Cobalt-ABC transport | H2O [cytosol] + ATP [cytosol] + Co2+ [extracellular space] → Phosphate [cytosol] + H+ [cytosol] + ADP [cytosol] + Co2+ [cytosol] | several | - | NZ_CP028918_1_2310722_2308956 or NZ_CP028918_1_3559258_3557528 or NZ_CP028920_1_44775_42550 | -
Cobalt (Co+2) ABC transporter (periplasm) | H2O [cytosol] + ATP [cytosol] + Co2+ [cytosol] → Phosphate [cytosol] + H+ [cytosol] + ADP [cytosol] + Co2+ [extracellular space] | several | - | NZ_CP028918_1_2310722_2308956 or NZ_CP028918_1_3559258_3557528 or NZ_CP028920_1_44775_42550 | -
cobalt (Co+2) transport out via proton antiport (periplasm) | Co2+ [cytosol] + 2 H+ [extracellular space] ⇌ 2 H+ [cytosol] + Co2+ [extracellular space] | several | - | NZ_CP028920_1_39755_38433 or NZ_CP028920_1_48009_51098 | -
L-arabinose transport via ABC system | H2O [cytosol] + ATP [cytosol] + L-Arabinose [extracellular space] → Phosphate [cytosol] + H+ [cytosol] + ADP [cytosol] + L-Arabinose [cytosol] | several | - | NZ_CP028918_1_1424646_1423186 or NZ_CP028918_1_2878706_2880229 or NZ_CP028918_1_989160_990206 or NZ_CP028918_1_996912_997904 or NZ_CP028919_1_215165_213660 | -
L-arabinose transport via proton symport | L-Arabinose [extracellular space] + H+ [extracellular space] ⇌ H+ [cytosol] + L-Arabinose [cytosol] | several | - | NZ_CP028919_1_38180_39625 or NZ_CP028920_1_123846_122692 | -
L-arabinose transport via proton antiport (periplasm) | L-Arabinose [cytosol] + H+ [extracellular space] → H+ [cytosol] + L-Arabinose [extracellular space] | several | - | NZ_CP028919_1_38180_39625 or NZ_CP028920_1_123846_122692 | -
nickel transport via ABC system | H2O [cytosol] + ATP [cytosol] + Ni2+ [extracellular space] → Phosphate [cytosol] + H+ [cytosol] + ADP [cytosol] + Ni2+ [cytosol] | several | 3.6.3.24, 7.2.2.i | NZ_CP028918_1_2310722_2308956 or NZ_CP028918_1_3056047_3054905 or NZ_CP028920_1_44775_42550 | -
Nickle (Ni+2) ABC transporter (periplasm) | H2O [cytosol] + ATP [cytosol] + Ni2+ [cytosol] → Phosphate [cytosol] + H+ [cytosol] + ADP [cytosol] + Ni2+ [extracellular space] | several | - | NZ_CP028918_1_2310722_2308956 or NZ_CP028918_1_3056047_3054905 or NZ_CP028920_1_44775_42550 | -
nickle (Ni+2) transport out via proton antiport (periplasm) | Ni2+ [cytosol] + 2 H+ [extracellular space] ⇌ 2 H+ [cytosol] + Ni2+ [extracellular space] | several | - | NZ_CP028920_1_39755_38433 or NZ_CP028920_1_48009_51098 | -
ATP phosphohydrolase (polar-amino-acid-importing) | H2O [cytosol] + ATP [cytosol] + L-Cysteine [extracellular space] → Phosphate [cytosol] + H+ [cytosol] + ADP [cytosol] + L-Cysteine [cytosol] | several | 3.6.3.21 | NZ_CP028918_1_464725_464051 or NZ_CP028919_1_227752_228462 | -
L-cysteine export via ABC system (cytoplasm to periplasm) | H2O [cytosol] + ATP [cytosol] + L-Cysteine [cytosol] → Phosphate [cytosol] + H+ [cytosol] + ADP [cytosol] + L-Cysteine [extracellular space] | several | - | NZ_CP028918_1_464725_464051 or NZ_CP028919_1_227752_228462 | -
L-cysteine reversible transport via proton symport | H+ [extracellular space] + L-Cysteine [extracellular space] ⇌ H+ [cytosol] + L-Cysteine [cytosol] | several | - | NZ_CP028918_1_1441499_1438464 or NZ_CP028919_1_38180_39625 or NZ_CP028920_1_123846_122692 | -
calcium efflux  via ABC system | H2O [cytosol] + ATP [cytosol] + Ca2+ [cytosol] → Phosphate [cytosol] + H+ [cytosol] + ADP [cytosol] + Ca2+ [extracellular space] | several | 3.6.3.-, 3.6.3.8, 7.2.2.h | NZ_CP028918_1_276218_274218 or NZ_CP028920_1_44808_42547 | -
calcium transport via ABC system | H2O [cytosol] + ATP [cytosol] + Ca2+ [extracellular space] → Phosphate [cytosol] + H+ [cytosol] + ADP [cytosol] + Ca2+ [cytosol] | several | 3.6.3.- | NZ_CP028918_1_276218_274218 or NZ_CP028920_1_44808_42547 | -
Cadmium-translocating P-type ATPase | H2O [cytosol] + ATP [cytosol] + Cd2+ [cytosol] → Phosphate [cytosol] + H+ [cytosol] + ADP [cytosol] + Cd2+ [extracellular space] | several | 3.6.3.3, 3.6.3.46, 3.A.3.-.- | NZ_CP028918_1_1860281_1857909 or NZ_CP028920_1_44775_42550 | -
cadmium (Cd+2) transport out via proton antiport (periplasm) | H+ [extracellular space] + Cd2+ [cytosol] ⇌ H+ [cytosol] + Cd2+ [extracellular space] | several | - | NZ_CP028920_1_39755_38433 or NZ_CP028920_1_48009_51098 | -
cadmium transport in via ABC system | H2O [cytosol] + ATP [cytosol] + Cd2+ [extracellular space] → Phosphate [cytosol] + H+ [cytosol] + ADP [cytosol] + Cd2+ [cytosol] | several | - | NZ_CP028918_1_1860281_1857909 or NZ_CP028920_1_44775_42550 | -
chromate transport out via proton antiport | H+ [extracellular space] + chromate [cytosol] → H+ [cytosol] + chromate [extracellular space] | several | 2.A.51.-.- | NZ_CP028918_1_2105416_2106561 | -
chromate transport in/out via proton symport | H+ [extracellular space] + chromate [extracellular space] ⇌ H+ [cytosol] + chromate [cytosol] | several | - | NZ_CP028918_1_2105416_2106561 | -
Copper-transporting ATPase | H2O [cytosol] + ATP [cytosol] + Cu2+ [cytosol] → Phosphate [cytosol] + H+ [cytosol] + ADP [cytosol] + Cu2+ [extracellular space] | several | 3.6.3.-, 3.6.3.4, 3.A.3.-.- | NZ_CP028918_1_1860281_1857909 or NZ_CP028918_1_3041601_3039538 or NZ_CP028920_1_44775_42550 | -
copper transport out via proton antiport | H+ [extracellular space] + Cu2+ [cytosol] ⇌ H+ [cytosol] + Cu2+ [extracellular space] | several | - | NZ_CP028918_1_1441499_1438464 or NZ_CP028918_1_1673217_1672015 or NZ_CP028920_1_123846_122692 or NZ_CP028920_1_39839_38535 or NZ_CP028920_1_47997_51107 | -
Copper transport via ABC system | H2O [cytosol] + ATP [cytosol] + Cu2+ [extracellular space] → Phosphate [cytosol] + H+ [cytosol] + ADP [cytosol] + Cu2+ [cytosol] | several | - | NZ_CP028918_1_1860281_1857909 or NZ_CP028918_1_3041601_3039538 or NZ_CP028920_1_44775_42550 | -